Organism: Gasterosteus aculeatus aculeatus. Proteins placed by automatic annotation (unreviewed entries).

Sub-pathway: glutathione from L-cysteine and L-glutamate
Step 1 of 2: glutamate--cysteine ligase (EC 6.3.2.2). Genes: ENSGACG00000006384.2 (G3NT03)
  L-cysteine + L-glutamate + ATP = gamma-L-glutamyl-L-cysteine + ADP + phosphate + H(+) [RHEA:13285]
Step 2 of 2: glutathione synthase (EC 6.3.2.3). Genes: ENSGACG00000004127.2 (G3NJB3)
  gamma-L-glutamyl-L-cysteine + glycine + ATP = glutathione + ADP + phosphate + H(+) [RHEA:13557]
  gamma-L-glutamyl-(2S)-2-aminobutanoate + glycine + ATP = ophthalmate + ADP + phosphate + H(+) [RHEA:72075]

Not placed at a step:
Other members. Genes: ENSGACG00000011182.2 (G3PB53)

Pathway: glutathione biosynthesis (sulfur metabolism) in Gasterosteus aculeatus aculeatus.
